Botrytis cinerea T4 (Botcin1)
=============================

Carbohydrate-active enzymes of this genome, by CAZy family (JGI protein ids).
Taxonomy ID: 999810
Lineage: cellular organisms; Eukaryota; Opisthokonta; Fungi; Dikarya; Ascomycota; saccharomyceta; Pezizomycotina; leotiomyceta; sordariomyceta; Leotiomycetes; Helotiales; Sclerotiniaceae; Botrytis; Botrytis cinerea
PMID: 21876677
Glycoside Hydrolases (GH) in 256 proteins; GlycosylTransferases (GT) in 106 proteins; Polysaccharide Lyases (PL) in 10 proteins; Carbohydrate Esterases (CE) in 35 proteins; Auxiliary Activitys (AA) in 76 proteins; Carbohydrate-Binding Modules (CBM) in 57 proteins

GH1
  2134
  3869
GH2
  2525
  10636
GH3
  8672
  12274
  13532
  14200
  4780
  16352
  14604
  746
  14724
  11653
  9742
  10861
  13540
  8813
  10708
GH3+CBM1
  7128
GH5
  3712
  12920
  7759
  16294
  11501
  4637
  5217
  15861
  15572
  1436
  1435
  745
  14368
GH7
  4783
GH7+CBM1
  12424
GH10+CBM1
  1863
GH11
  12000
  7244
  9947
GH12
  9374
  12393
  6523
  4683
  5580
GH13
  9935
  9934
  15185
  4380
  7939
  11004
  5609
  9450
GH13+GH133
  9796
GH13+GT5
  9448
GH15
  15843
  15842
  15294
GH15+CBM20
  3393
  4983
GH16
  10552
  4797
  14348
  11780
  7836
  1131
  3010
  2775
  10850
  197
  12973
  5237
  7041
  2164
  5418
  15584
  5984
  5243
  14857
  12277
GH17
  15485
  15132
  8316
  4659
  13823
  9612
GH18
  14618
  6886
  10279
  1539
  9489
  14619
  10884
  14228
GH18+CBM1
  10174
  9025
GH20
  5251
GH25
  15889
GH26
  10389
GH27
  8135
  11035
GH27+CBMnc
  9451
  505
GH28
  1222
  6015
  1561
  10724
  12345
  5122
  15125
  3286
  9143
  7776
  15413
  385
  372
  10397
  7496
  7961
  10761
  15414
  1998
  10804
GH31
  7561
  747
  10731
  10958
GH32
  13515
GH35
  11976
  697
  5574
  3693
GH36
  9184
  9203
GH37
  10457
GH38
  13760
GH39
  12280
GH43
  11083
  13046
  4019
GH43+CBM35
  9218
GH43+CBM91
  373
GH45
  15566
GH45+CBM1
  11078
GH47
  4809
  2399
  7347
  927
  2309
  213
  140
  706
GH51
  8319
  15000
  3015
GH53
  12145
  3593
GH54+CBM42
  6438
GH55
  9344
  15869
  3584
  11375
GH62
  13317
GH63
  8965
GH64
  14487
  796
GH65
  15006
  6258
GH71
  1675
  6838
  10635
  13735
  13475
GH71+CBM24
  13067
GH71+CBM24+CBM24
  15863
GH71+CBM24+CBM24+CBM24
  13474
  6839
GH71+CBM24+CBM24+CBM24+CBM24
  10862
  7230
GH72
  1227
  10089
  11285
  1980
  12392
GH72+CBM43
  15476
GH76
  5598
  11463
  16176
  9611
  8513
  12137
  15140
  6480
  14641
  10855
GH78
  15104
  12029
  13929
  14736
  6802
  2327
  10711
  13990
GH79
  9210
  9222
GH81
  4466
GH88
  10803
GH92
  5380
  368
  4685
  15680
  9360
GH93
  11536
GH95
  2133
  5930
GH105
  15870
GH106
  10054
  10053
GH114
  147
GH115
  15429
GH125
  7857
  8489
  417
GH127
  7405
GH128
  11144
  5150
  10902
  10078
GH132
  937
  2155
GH133
  9795
GH135
  148
  9294
  9303
GH152
  14959
GH154
  4911
  4910
GHnc
  8532
  1558
  4806
  9546
  10388
  12004
  14142
  16195
  14729
  8900
GT1
  8302
  5527
  14365
  14735
  9378
  11853
  5290
  12044
  11791
  15511
  11854
  13963
  6690
GT2
  14506
  1299
  14501
  3644
  13244
  15657
  5578
  13819
  7818
  8531
  4671
  13643
  6561
GT3
  7155
GT4
  6457
  144
  9975
  5690
  7783
GT8
  10874
  1256
  3921
  1439
  3163
  4201
  15251
GT15
  2645
  11974
  850
GT17
  9232
  2777
GT20
  10033
  11530
  15602
GT21
  10895
GT22
  10194
  10431
  2826
  5273
GT24
  16138
GT31
  357
  5678
  2578
GT32
  14029
  4601
  12120
  7045
  11736
  1716
GT34
  2768
GT35
  6959
GT39
  6986
  11080
  13614
GT41
  7442
GT48
  15481
  15480
GT50
  563
GT57
  12621
  7226
GT58
  5147
GT62
  9543
  8449
  8811
GT66
  11119
GT69
  1438
  9034
  15905
GT71
  9401
  15215
  1051
  814
  7318
GT76
  4269
  4270
GT90
  4168
  10243
  8362
GTnc
  6402
  11213
  268
  10554
  11876
  14047
  9788
  7837
  1297
  14350
  10450
  1298
  7838
  7877
PL1
  4378
  9981
  11702
  3174
  4136
  15062
PL3
  13533
  13074
PL7
  2805
PL42
  62
CE1
  744
CE1+CBM1
  7327
CE4
  630
CE5
  12096
  10337
  672
  9868
  10084
  12710
  15968
  7040
  2170
  15650
CE5+CBM1
  11810
CE8
  15123
  5826
  4660
  10763
  4485
CE9
  9743
  13340
CE12
  15400
  15454
  301
CE16
  8309
  8546
  993
  15942
CEnc
  14940
  16278
AA1
  3052
  1410
  10562
  13303
  12276
  2120
  13038
  366
  7001
  477
AA2
  2270
  10071
AA3
  14124
  13284
  1575
  15457
  8759
  12691
  11317
  8854
  15028
  5206
  6067
  13974
  1875
  14280
  2193
  15913
  13318
  12692
  2194
  15731
  14565
  2057
  9455
  3068
  8219
  3645
  3326
  8526
  13973
  11745
  10377
  15143
  9921
  14125
AA4
  1662
AA5
  7834
  14998
  7382
AA6
  984
AA7
  9320
AA7+CBM18
  1877
AA8+AA3
  1795
  8824
AA8+AA3+CBM1
  7299
AA9
  11613
  4366
  15416
  7032
  11088
  7722
  11618
AA9+CBM1
  9375
AA9+CBM18
  5054
AA11
  5382
AA11+CBM18
  13706
AA13+CBM20
  778
AA16
  1749
AAnc
  12240
CBM1
  2825
  6924
CBM1+CE16
  6643
CBM1+GH10
  4702
CBM1+GH5
  9452
  3165
  10363
CBM1+GH6
  3164
CBM18
  13452
CBM18+CBM18+CBM18+AA5
  9169
CBM18+CBM18+CBM18+CE4
  6150
  4394
CBM18+CE4+CBM18+CBM18
  8104
CBM18+GH16
  6479
CBM18+GH18
  16028
CBM21
  2147
CBM24+CBM24
  8818
CBM32+AA5
  12716
  14994
CBM35+GH26
  13019
CBM48
  4331
  9585
CBM48+GH13
  7183
CBM50
  7757
  7932
  6947
CBM63
  13632
CBM67
  2326
CBM87+CE18
  146